Oxidative phosphorylation in Toxoplasma gondii

Class: Energy metabolism. Proteins placed by automatic annotation (unreviewed entries).

Member: cytochrome-c oxidase (EC 7.1.1.9). Genes: F6KBP3, F6KBP4, TGRH88_085310 (M1FK69), COXI (O47463), cox I (Q9TAP9), cox1 (A0A0A7RNF5), TGRH88_085480 (A0A7J6KID6)
  4 Fe(II)-[cytochrome c] + O2 + 8 H(+)(in) = 4 Fe(III)-[cytochrome c] + 2 H2O + 4 H(+)(out) [RHEA:11436]
